Organism: Levilactobacillus suantsaiihabitans. Proteins placed by automatic annotation (unreviewed entries).

Sub-pathway: D-glyceraldehyde 3-phosphate and glycerone phosphate from D-glucose
Step 2 of 4: glucose-6-phosphate isomerase (EC 5.3.1.9). Genes: pgi (EGT51_03310, A0A4Z0JCP0)
  alpha-D-glucose 6-phosphate = beta-D-fructose 6-phosphate [RHEA:11816]

Sub-pathway: D-glyceraldehyde 3-phosphate from glycerone phosphate
Step 1 of 1: triose-phosphate isomerase (EC 5.3.1.1). Genes: tpiA (EGT51_03615, A0A4Z0JE03)
  D-glyceraldehyde 3-phosphate = dihydroxyacetone phosphate [RHEA:18585]

Sub-pathway: pyruvate from D-glyceraldehyde 3-phosphate
Step 2 of 5: phosphoglycerate kinase (EC 2.7.2.3). Genes: pgk (EGT51_03620, A0A4Z0JCT7)
  (2R)-3-phosphoglycerate + ATP = (2R)-3-phospho-glyceroyl phosphate + ADP [RHEA:14801]
Step 3 of 5: phosphoglycerate mutase (2,3-diphosphoglycerate-dependent) (EC 5.4.2.11); phosphoglycerate mutase (2,3-diphosphoglycerate-independent) (EC 5.4.2.12). Genes: gpmA (EGT51_11910, A0A4Z0J539), gpmA (EGT51_08285, A0A4Z0J780)
  (2R)-2-phosphoglycerate = (2R)-3-phosphoglycerate [RHEA:15901]
Step 4 of 5: phosphopyruvate hydratase (EC 4.2.1.11). Genes: eno (EGT51_03610, A0A4Z0JCJ8)
  (2R)-2-phosphoglycerate = phosphoenolpyruvate + H2O [RHEA:10164]
Step 5 of 5: pyruvate kinase (EC 2.7.1.40). Genes: pyk (EGT51_05950, A0A4Z0J9E2)
  pyruvate + ATP = phosphoenolpyruvate + ADP + H(+) [RHEA:18157]

Pathway: glycolysis (carbohydrate degradation) in Levilactobacillus suantsaiihabitans.
